EMBL GEMs Nonlabens marinus S1 08: Anaplerotic Reactions
Organism: Nonlabens marinus S1 08
5 reactions and 5 genes.
The model file names no subsystems; reactions are grouped by the subsystem or pathway that their identifiers have in BiGG, VMH, KEGG or MetaCyc, so a group may be only a fragment of its pathway.

reaction | equation | compartment | EC | gene rule | PMID
Malic enzyme (NADP) | L-Malate + NADP+ → CO2 + NADPH + Pyruvate | cytosol | 1.1.1.40 | WP_041495796.1 | -
Inorganic diphosphatase | H2O + Diphosphate → H+ + 2 Phosphate | cytosol | 3.6.1.1 | WP_041496043.1 or WP_041497173.1 | -
Inorganic triphosphatase | H2O + Inorganic triphosphate → H+ + Phosphate + Diphosphate | cytosol | 3.6.1.25 | WP_041496043.1 or WP_041497173.1 | -
Phosphoenolpyruvate carboxylase | CO2 + H2O + Phosphoenolpyruvate → H+ + Oxaloacetate + Phosphate | cytosol | 4.1.1.31 | WP_041496813.1 | -
Phosphoenolpyruvate carboxykinase | ATP + Oxaloacetate → ADP + CO2 + Phosphoenolpyruvate | cytosol | 4.1.1.49 | WP_041495806.1 | -

Genes: WP_041495796.1, WP_041496043.1, WP_041497173.1, WP_041496813.1, WP_041495806.1